Organism: Glareola pratincola. Proteins placed by automatic annotation (unreviewed entries).

Sub-pathway: D-glyceraldehyde 3-phosphate and beta-D-fructose 6-phosphate from D-ribose 5-phosphate and D-xylulose 5-phosphate (non-oxidative stage)
Step 2 of 3: transaldolase (EC 2.2.1.2). Genes: Taldo1 (GLAPRA_R07929, A0A7L4MHH0)
  D-sedoheptulose 7-phosphate + D-glyceraldehyde 3-phosphate = D-erythrose 4-phosphate + beta-D-fructose 6-phosphate [RHEA:17053]

Sub-pathway: D-ribulose 5-phosphate from D-glucose 6-phosphate (oxidative stage)
Step 2 of 3: 6-phosphogluconolactonase (EC 3.1.1.31). Genes: Pgls (GLAPRA_R14346, A0A7L4MSP4)
  6-phospho-D-glucono-1,5-lactone + H2O = 6-phospho-D-gluconate + H(+) [RHEA:12556]
Step 2 of 3: 6-phosphogluconolactonase (EC 3.1.1.31); glucose-6-phosphate dehydrogenase (NADP(+)) (EC 1.1.1.49); glucose-6-phosphate dehydrogenase [NAD(P)(+)] (EC 1.1.1.363); glucose 1-dehydrogenase [NAD(P)(+)] (EC 1.1.1.47). Genes: H6pd (GLAPRA_R12129, A0A7L4LVP3)
  6-phospho-D-glucono-1,5-lactone + H2O = 6-phospho-D-gluconate + H(+) [RHEA:12556]
  D-glucose 6-phosphate + NADP(+) = 6-phospho-D-glucono-1,5-lactone + NADPH + H(+) [RHEA:15841]
  D-glucose 6-phosphate + NAD(+) = 6-phospho-D-glucono-1,5-lactone + NADH + H(+) [RHEA:38215]
  D-glucose + NADP(+) = D-glucono-1,5-lactone + NADPH + H(+) [RHEA:14405]
  D-galactose 6-phosphate + NAD(+) = 6-phospho-D-galactono-1,5-lactone + NADH + H(+) [RHEA:62076]
  2-deoxy-D-glucose 6-phosphate + NADP(+) = 2-deoxy-6-phospho-D-glucono-1,5-lactone + NADPH + H(+) [RHEA:62068]
  D-glucosamine 6-phosphate + NADP(+) = 2-amino-2-deoxy-6-phospho-D-glucono-1,5-lactone + NADPH + 2 H(+) [RHEA:62088]
  D-glucose + NAD(+) = D-glucono-1,5-lactone + NADH + H(+) [RHEA:14293]
  D-galactose 6-phosphate + NADP(+) = 6-phospho-D-galactono-1,5-lactone + NADPH + H(+) [RHEA:62072]
  2-deoxy-D-glucose 6-phosphate + NAD(+) = 2-deoxy-6-phospho-D-glucono-1,5-lactone + NADH + H(+) [RHEA:62064]
  D-glucose 6-sulfate + NADP(+) = 6-sulfo-D-glucono-1,5-lactone + NADPH + H(+) [RHEA:62080]
Step 3 of 3: phosphogluconate dehydrogenase (NADP(+)-dependent, decarboxylating) (EC 1.1.1.44). Genes: Pgd (GLAPRA_R11565, A0A7L4LY42)
  6-phospho-D-gluconate + NADP(+) = D-ribulose 5-phosphate + CO2 + NADPH [RHEA:10116]

Not placed at a step:
Other members. Genes: Rpia (GLAPRA_R03745, A0A7L4MCV9)

Pathway: pentose phosphate pathway (carbohydrate degradation) in Glareola pratincola.
